Carbohydrate metabolism > fermentation > lactic acid fermentation > L-lactate dehydrogenase
Triticum turgidum, MapMan bin assignment (PLAZA 5.0)

Identifier: 3.11.2.1
Parent bin: Carbohydrate metabolism > fermentation > lactic acid fermentation

Genes assigned to this bin (4):
TRITD7Bv1G172680, TRITD7Av1G225570, TRITD7Bv1G172590, TRITD6Av1G021870
